One subsystem of phaeogem Aureococcus anophagefferens, a genome-scale metabolic model of Aureococcus anophagefferens: 14 reactions and 25 genes.

reaction | equation | compartment | EC | gene rule | PMID
S-adenosyl-L-methionine:tRNA (cytosine34-C5)-methyltransferase | S-adenosyl-L-methionine + a cytosine34 in tRNA precursor => S-adenosyl-L-homocysteine + a 5 methylcytosine34 in tRNA precursor + H+ | cytosol | - | (EGB07855) or (EGB13177 and EGB13178) or (EGB13177) or (EGB13178) or (EGB02944) or (EGB05978) or (EGB11416) | -
S-adenosyl-L-methionine:tRNA (cytosine-C5)-methyltransferase | S-adenosyl-L-methionine + a cytosine40 in tRNA precursor => S-adenosyl-L-homocysteine + a 5 methylcytosine40 in tRNA precursor + H+ | cytosol | - | (EGB13178) or (EGB07855) or (EGB13177 and EGB13178) or (EGB13177) or (EGB02944) or (EGB05978) | -
S-adenosyl-L-methionine:tRNA (cytosine-C5)-methyltransferase | S-adenosyl-L-methionine + a cytosine48 in tRNA => S-adenosyl-L-homocysteine + a 5-methylcytosine48 in tRNA + H+ | cytosol | - | (EGB07855) or (EGB13177 and EGB13178) or (EGB13177) or (EGB13178) or (EGB02944) or (EGB05978) | -
S-adenosyl-L-methionine:tRNA (cytosine-C5)-methyltransferase | S-adenosyl-L-methionine + a cytosine49 in tRNA => S-adenosyl-L-homocysteine + a 5-methylcytosine49 in tRNA + H+ | cytosol | - | (EGB07855) or (EGB13177 and EGB13178) or (EGB13177) or (EGB13178) or (EGB02944) or (EGB05978) | -
S-adenosyl-L-methionine:tRNA (cytidine32/guanosine34-2'-O)-methyltransferase | S-adenosyl-L-methionine + a guanosine34 in tRNA => a 2'-O-methylguanosine34 in tRNA + S-adenosyl-L-homocysteine + H+ | cytosol | - | EGB03609 and EGB02153 and EGB02505 and EGB06510 | -
N(2),N(2)-dimethylguanosine tRNA methyltransferase | S-adenosyl-L-methionine + a guanine10 in tRNA => an N2-methylguanine10 in tRNA + S-adenosyl-L-homocysteine + H+ | cytosol | - | (EGB10886) or (EGB07903) | -
S-adenosyl-L-methionine:tRNA (guanine26-N2)-dimethyltransferase | S-adenosyl-L-methionine + a guanine26 in tRNA => an N2-methylguanine26 in tRNA + S-adenosyl-L-homocysteine + H+ | cytosol | - | (EGB10961 and EGB03014) or (EGB04026 and EGB05964) | -
S-adenosyl-L-methionine:tRNA (guanine26-N2)-dimethyltransferase | S-adenosyl-L-methionine + an N2-methylguanine26 in tRNA => an N2dimethylguanine26 in tRNA + H+ + S-adenosyl-L-homocysteine | cytosol | - | (EGB10961 and EGB03014) or (EGB04026 and EGB05964) | -
ABH8 | S-adenosyl-L-methionine + a carboxymethyluridine34 in tRNA => a 5-(2-methoxy-2-oxoethyl)uridine34 in tRNA + S-adenosyl-L-homocysteine | cytosol | - | (EGB08850) or (EGB04949) | -
Gcd10p-Gcd14p | S-adenosyl-L-methionine + an adenine58 in tRNA => S-adenosyl-L-homocysteine + an N1-methyladenine58 in tRNA + H+ | cytosol | - | (EGB02152 and EGB03608) or (EGB10171) or (EGB08847) | -
S-adenosyl-L-methionine:tRNAPro/His/Gly(GCC) (cytidine/adenosine4-2'-O)-methyltransferase | S-adenosyl-L-methionine + a cytidine4 in tRNAPro => S-adenosyl-L-homocysteine + a 2'-O-methylcytidine4 in tRNAPro + H+ | cytosol | - | EGB08116 | -
S-adenosyl-L-methionine:tRNAPro/His/Gly(GCC) (cytidine/adenosine4-2'-O)-methyltransferase | a cytidine4 in tRNAGly + S-adenosyl-L-methionine => S-adenosyl-L-homocysteine + a 2'-O-methylcytidine4 in tRNAGly (GCC) + H+ | cytosol | - | EGB08116 | -
S-adenosyl-L-methionine:tRNAPro/His/Gly(GCC) (cytidine/adenosine4-2'-O)-methyltransferase | S-adenosyl-L-methionine + an adenosine4 in tRNAHis => H+ + S-adenosyl-L-homocysteine + a 2'-O-methyladenosine4 in tRNAHis | cytosol | - | EGB08116 | -
RXN-14517 | S-adenosyl-L-methionine + guanine37 in tRNAPhe => an N1-methylguanine37 in tRNAPhe + S-adenosyl-L-homocysteine + H+ | cytosol | - | (EGB10362) or (EGB08824) | -

Genes: EGB07855, EGB13177, EGB13178, EGB02944, EGB05978, EGB11416, EGB03609, EGB02153, EGB02505, EGB06510, EGB10886, EGB07903, EGB10961, EGB03014, EGB04026, EGB05964, EGB08850, EGB04949, EGB02152, EGB03608, EGB10171, EGB08847, EGB08116, EGB10362, EGB08824

Subsystem: tRNA methylation (yeast)